DTTP biosynthesis in Microbacterium radiodurans

Class: Pyrimidine metabolism. Proteins placed by automatic annotation (unreviewed entries).

Member: thymidylate synthase (FAD) (EC 2.1.1.148). Genes: thyX (F6B42_10070, A0A5J5IVT1)
  dUMP + (6R)-5,10-methylene-5,6,7,8-tetrahydrofolate + NADPH + H(+) = dTMP + (6S)-5,6,7,8-tetrahydrofolate + NADP(+) [RHEA:29043]
